A KEGG organism pathway
Organism: Aquicella siphonis (Prokaryotes > Bacteria > other Gammaproteobacteria > Aquicella)
Projected from a reference pathway through KEGG orthologs, so not all of it need apply to this organism.

Reactions:
* L-Selenocysteine => L-Alanine + Hydrogen selenide. L-Selenocysteine + Reduced acceptor <=> Hydrogen selenide + L-Alanine + Acceptor (R03599, EC 4.4.1.16). Catalysed by cysteine desulfurase / selenocysteine lyase: sufS (AQUSIP_00110).
* Selenate => Adenylyl selenate. ATP + Selenate <=> Diphosphate + Adenylyl selenate (R04929, EC 2.7.7.4). Catalysed by sulfate adenylyltransferase: sat_cysC (AQUSIP_19480).
* L-Selenocystathionine => Selenohomocysteine. L-Selenocystathionine + H2O <=> Selenohomocysteine + Ammonia + Pyruvate (R04941, EC 4.4.1.13). Catalysed by cysteine-S-conjugate beta-lyase: metC (AQUSIP_22310).
* Selenohomocysteine => L-Selenomethionine. Selenohomocysteine + 5-Methyltetrahydropteroyltri-L-glutamate <=> L-Selenomethionine + Tetrahydropteroyltri-L-glutamate (R09365, EC 2.1.1.13). Catalysed by 5-methyltetrahydrofolate--homocysteine methyltransferase: metH (AQUSIP_18090).
* L-Selenomethionine => Selenomethionyl-tRNA(Met). ATP + L-Selenomethionine + tRNA(Met) <=> AMP + Diphosphate + Selenomethionyl-tRNA(Met) (R04773, EC 6.1.1.10). Catalysed by methionyl-tRNA synthetase: metG_1 (AQUSIP_15060), metG_2 (AQUSIP_25470).
* Selenite => Hydrogen selenide. Hydrogen selenide + 3 NADP+ + 3 H2O <=> Selenite + 3 NADPH + 5 H+ (R03596, EC 1.8.1.9). Catalysed by thioredoxin reductase (NADPH): trxB (AQUSIP_14570).
* Methylselenic acid => Methaneselenol. 2 NADPH + 2 H+ + Methylselenic acid <=> 2 NADP+ + 2 H2O + Methaneselenol (R09372, EC 1.8.1.9). Catalysed by thioredoxin reductase (NADPH): trxB.

Name of this pathway: Selenocompound metabolism - Aquicella siphonis
KEGG pathway asip00450
Class: Metabolism > Metabolism of other amino acids
